L-arginine biosynthesis in Actinomyces johnsonii F0542

Class: Amino-acid biosynthesis. Proteins placed by automatic annotation (unreviewed entries).

Sub-pathway: N(2)-acetyl-L-ornithine from L-glutamate
Step 1 of 4: amino-acid N-acetyltransferase (EC 2.3.1.1); glutamate N-acetyltransferase (EC 2.3.1.35). Genes: argJ (HMPREF1979_01345, U1RXG5)
  L-glutamate + acetyl-CoA = N-acetyl-L-glutamate + CoA + H(+) [RHEA:24292]
  N(2)-acetyl-L-ornithine + L-glutamate = N-acetyl-L-glutamate + L-ornithine [RHEA:15349]
Step 2 of 4: acetylglutamate kinase (EC 2.7.2.8). Genes: argB (HMPREF1979_01344, U1S101)
  N-acetyl-L-glutamate + ATP = N-acetyl-L-glutamyl 5-phosphate + ADP [RHEA:14629]
Step 3 of 4: N-acetyl-gamma-glutamyl-phosphate reductase (EC 1.2.1.38). Genes: argC (HMPREF1979_01346, U1QRS6)
  N-acetyl-L-glutamate 5-semialdehyde + phosphate + NADP(+) = N-acetyl-L-glutamyl 5-phosphate + NADPH + H(+) [RHEA:21588]
Step 4 of 4: acetylornithine transaminase (EC 2.6.1.11). Genes: argD (HMPREF1979_01343, U1QQM9)
  N(2)-acetyl-L-ornithine + 2-oxoglutarate = N-acetyl-L-glutamate 5-semialdehyde + L-glutamate [RHEA:18049]

Sub-pathway: carbamoyl phosphate from bicarbonate
Step 1 of 1: carbamoyl-phosphate synthase (glutamine-hydrolyzing) (EC 6.3.5.5); carbamoyl-phosphate synthase (ammonia) (EC 6.3.4.16). Genes: carB (HMPREF1979_02630, U1QJS3)
  hydrogencarbonate + L-glutamine + 2 ATP + H2O = carbamoyl phosphate + L-glutamate + 2 ADP + phosphate + 2 H(+) [RHEA:18633]
  hydrogencarbonate + NH4(+) + 2 ATP = carbamoyl phosphate + 2 ADP + phosphate + 2 H(+) [RHEA:18029]

Sub-pathway: L-arginine from L-ornithine and carbamoyl phosphate
Step 2 of 3: argininosuccinate synthase (EC 6.3.4.5). Genes: argG (HMPREF1979_01341, U1QRS2)
  L-citrulline + L-aspartate + ATP = 2-(N(omega)-L-arginino)succinate + AMP + diphosphate + H(+) [RHEA:10932]
Step 3 of 3: argininosuccinate lyase (EC 4.3.2.1). Genes: argH (HMPREF1979_01338, U1QQM2)
  2-(N(omega)-L-arginino)succinate = fumarate + L-arginine [RHEA:24020]

Not placed at a step:
Other members. Genes: argR (HMPREF1979_01342, U1Q968)
